Pantothenate and CoA biosynthesis in Persicobacter sp. JZB09
Subsystem of KBase model GCF_001308105.1, a genome-scale metabolic model of Persicobacter sp. JZB09. It holds 11 reactions and 9 genes.
The model file names no subsystems; reactions are grouped by the subsystem or pathway that their identifiers have in BiGG, VMH, KEGG or MetaCyc, so a group may be only a fragment of its pathway.

- H2O + ACP ⇌ 2 H+ + Phosphopantetheine + apo-ACP in the cytosol. [Acyl-carrier-protein] 4'-pantetheine-phosphohydrolase (EC 3.1.4.14), encoded by AO081_RS13675.
- ATP + Phosphopantetheine ⇌ PPi + Dephospho-CoA in the cytosol. ATP:pantetheine-4'-phosphate adenylyltransferase (EC 2.7.7.3), encoded by AO081_RS11760.
- ATP + Dephospho-CoA → ADP + CoA + H+ in the cytosol. ATP:dephospho-CoA 3'-phosphotransferase (EC 2.7.1.24), encoded by AO081_RS04060.
- ATP + PAN ⇌ ADP + H+ + 4-phosphopantothenate in the cytosol. ATP:pantothenate 4'-phosphotransferase (EC 2.7.1.33), encoded by AO081_RS04075 or AO081_RS25640.
- CTP + L-Cysteine + 4-phosphopantothenate → PPi + CMP + 2 H+ + (R)-4'-Phosphopantothenoyl-L-cysteine in the cytosol. (R)-4'-Phosphopantothenate:L-cysteine ligase (EC 6.3.2.5), encoded by AO081_RS02685.
- H+ + (R)-4'-Phosphopantothenoyl-L-cysteine → CO2 + Phosphopantetheine in the cytosol. N-[(R)-4'-Phosphopantothenoyl]-L-cysteine carboxy-lyase (EC 4.1.1.36), encoded by AO081_RS02685.
- ATP + L-Cysteine + 4-phosphopantothenate → PPi + AMP + 2 H+ + (R)-4'-Phosphopantothenoyl-L-cysteine in the cytosol. (R)-4'-Phosphopantothenate:L-cysteine ligase (EC 6.3.2.5, 6.3.2.51), encoded by AO081_RS02685.
- NADP + Pantoate ⇌ NADPH + H+ + 2-Dehydropantoate in the cytosol. (R)-Pantoate:NADP+ 2-oxidoreductase (EC 1.1.1.169), encoded by AO081_RS07730.
- H2O + 3-Methyl-2-oxobutanoate + 5-10-Methylenetetrahydrofolate ⇌ Tetrahydrofolate + 2-Dehydropantoate in the cytosol. 5,10-Methylenetetrahydrofolate:3-methyl-2-oxobutanoate hydroxymethyltransferase (EC 2.1.2.11), encoded by AO081_RS02860.
- NADPH + H+ + ALCTT ⇌ NADP + 2,3-Dihydroxy-isovalerate in the cytosol. 2,3-Dihydroxy-3-methylbutanoate:NADP+ oxidoreductase (isomerizing) (EC 1.1.1.86), encoded by AO081_RS07730.
- 2,3-Dihydroxy-isovalerate → H2O + 3-Methyl-2-oxobutanoate in the cytosol. 2,3-Dihydroxy-3-methylbutanoate hydro-lyase (EC 4.2.1.9), encoded by AO081_RS07745.

Genes: AO081_RS02685, AO081_RS07745, AO081_RS04060, AO081_RS11760, AO081_RS13675, AO081_RS04075, AO081_RS25640, AO081_RS07730, AO081_RS02860